XMP biosynthesis via de novo pathway in Ectopseudomonas toyotomiensis

Class: Purine metabolism. Proteins placed by automatic annotation (unreviewed entries).

Sub-pathway: XMP from IMP
Step 1 of 1: IMP dehydrogenase (EC 1.1.1.205). Genes: guaB (SAMN05216177_110151, A0A1I5XDG8)
  IMP + NAD(+) + H2O = XMP + NADH + H(+) [RHEA:11708]
